L-arabinan degradation in Decorospora gaudefroyi

Class: Glycan metabolism. Proteins placed by automatic annotation (unreviewed entries).

Other members. Genes: BDW02DRAFT_186028 (A0A6A5JY24), BDW02DRAFT_635249 (A0A6A5K4G5), BDW02DRAFT_629087 (A0A6A5KJN2), BDW02DRAFT_637213 (A0A6A5KMQ3), BDW02DRAFT_306158 (A0A6A5KRX8), BDW02DRAFT_515718 (A0A6A5KRZ9)
